One subsystem of Gut microbiome atlas model msp_1236, a genome-scale metabolic model of unclassified Lachnoclostridium (metagenomic species pangenome msp_1236): 3 reactions.
The model file names no subsystems; reactions are grouped by the subsystem or pathway that their identifiers have in BiGG, VMH, KEGG or MetaCyc, so a group may be only a fragment of its pathway.

1. ATP:D-fructose-6-phosphate 1-phosphotransferase, EC 2.7.1.11
   ATP + D-fructose-6-phosphate -> ADP + D-fructose-1,6-bisphosphate  (cytosol)

2. D-Fructose-1,6-bisphosphate 1-phosphohydrolase, EC 3.1.3.11
   H2O + D-fructose-1,6-bisphosphate -> Phosphate + H+ + D-fructose-6-phosphate  (cytosol)

3. D-Fructose-1,6-bisphosphate D-glyceraldehyde-3-phosphate-lyase, EC 4.1.2.13
   D-fructose-1,6-bisphosphate <-> Glycerone-phosphate + Glyceraldehyde3-phosphate  (cytosol)

Subsystem: Methane metabolism